Autophagy

Organism: Schizosaccharomyces pombe
Source: Reactome R-SPO-9612973; GO: autophagy (GO:0006914)

Inferred computationally, by protein orthology, from the curated human pathway; names of forms and residue numbers follow that pathway's proteins.

Evidence (PubMed): 24296784, 23725295

Contains the pathways:
- Macroautophagy

Members (sub-pathways included) (41): ATG10, SPAC19A8.03, SPAC29A4.17c, amk2, atg1, atg101, atg12, atg13, atg14, atg18, atg3, atg4, atg5, atg6, atg7, atg8, atg9, cbs2, cka1, ckb2, did4, dlc2, hsv2, kin1, mug179, nbr1, pex5, pik3, ppk16, ppk25, ppk9, rad3, snf7, ssp2, taf1, tel1, ubp7, vps15, vps20, vps24, vps38